Pathway: O-Antigen repeat unit biosynthesis - Saccharothrix syringae
KEGG pathway ssyi00542
Organism: Saccharothrix syringae (Prokaryotes > Bacteria > Actinomycetota > Saccharothrix)
Projected from a reference pathway through KEGG orthologs, so not all of it need apply to this organism.
Class: Metabolism > Glycan biosynthesis and metabolism

O-antigen is a repetitive glycan polymer synthesized as the most variable part in the lipopolysaccharide (LPS) biosynthesis (map00541). Structural diversity of O-antigen repeat units results from genetic diversity as summarized here for completely sequenced Escherichia coli genomes, many of which are for pathogenic strains.

[Genes]
EKG83_41045: undecaprenyl/decaprenyl-phosphate alpha-N-acetylglucosaminyl 1-phosphate transferase [K02851; EC 2.7.8.33, 2.7.8.35]
